Organism: Daucus carota
Source: MapMan bin assignment (PLAZA 5.0)

Hydroxylase (2):
DCAR_009214, DCAR_017842

MapMan bin: Phytohormone action > brassinosteroid > conjugation and degradation
Identifier: 11.3.3
Parent bin: Phytohormone action > brassinosteroid
Child terms with annotated genes: Phytohormone action > brassinosteroid > conjugation and degradation > brassinosteroid hydroxylase (CYP72B) (2)
